One subsystem of AGORA2 Alistipes shahii ERR2221307, a genome-scale metabolic model of Alistipes shahii ERR2221307, version 2.01: 20 reactions and 11 genes.

1. (R)-2,3-Dihydroxy-3-methylpentanoate:NADP+ oxidoreductase, EC 1.1.1.86
   (R)-2,3-Dihydroxy-3-methylpentanoate + NADP+ <=> (R)-3-Hydroxy-3-methyl-2-oxopentanoate + H+ + NADPH  (cytosol)
   Genes: ERR2221307.contigs.RAST.CDS.348
   MetaNetX MNXR83171

2. (S)-2-Aceto-2-hydroxybutanoate isomerase, EC 1.1.1.86, 5.4.99.3
   (S)-2-Aceto-2-hydroxybutanoate <=> (R)-3-Hydroxy-3-methyl-2-oxopentanoate  (cytosol)
   Genes: ERR2221307.contigs.RAST.CDS.348
   MetaNetX MNXR76597

3. dihydroxy-acid dehydratase (2,3-dihydroxy-3-methylbutanoate), EC 4.2.1.9
   (R)-2,3-Dihydroxy-3-methylbutanoate => 3-methyl-2-oxobutanoate + H2O  (cytosol)
   Genes: ERR2221307.contigs.RAST.CDS.351
   MetaNetX MNXR68691

4. 3-methyl-2-oxobutanoate synthase, EC 2.3.3.13, 4.1.3.12
   3-Carboxy-3-hydroxy-4-methylpentanoate + CoA + H+ <=> 3-methyl-2-oxobutanoate + Acetyl-CoA + H2O  (cytosol)
   Genes: ERR2221307.contigs.RAST.CDS.1372
   MetaNetX MNXR3135

5. Valine Transaminase, EC 2.6.1.42, 2.6.1.6
   2-Oxoglutarate + L-valine <=> 3-methyl-2-oxobutanoate + L-glutamate  (cytosol)
   Genes: ERR2221307.contigs.RAST.CDS.2715
   KEGG R01214; MetaNetX MNXR96230

6. Isoleucine Transaminase, EC 2.6.1.42
   2-Oxoglutarate + L-isoleucine <=> 3-methyl-2-oxopentanoate + L-glutamate  (cytosol)
   Genes: ERR2221307.contigs.RAST.CDS.2715
   Rhea 24804; KEGG R02199; MetaNetX MNXR96228

7. 2-oxoisovalerate dehydrogenase (acylating; 3-methyl-2-oxopentanoate), EC 1.2.1.25
   3-methyl-2-oxopentanoate + CoA + NAD+ => 2-methylbutanoyl-CoA(4-) + CO2 + NADH  (cytosol)
   MetaNetX MNXR79602

8. Leucine Transaminase, EC 2.6.1.42, 2.6.1.6, 2.6.1.67
   2-Oxoglutarate + L-leucine <=> 4-methyl-2-oxopentanoate + L-glutamate  (cytosol)
   Genes: ERR2221307.contigs.RAST.CDS.2715
   Rhea 18324; KEGG R01090; MetaNetX MNXR96229

9. 2-oxoisovalerate dehydrogenase (acylating; 4-methyl-2-oxopentaoate), EC 1.2.1.25
   4-methyl-2-oxopentanoate + CoA + NAD+ <=> CO2 + Isovaleryl-CoA + NADH  (cytosol)
   MetaNetX MNXR3955

10. Dihydroxy-acid dehydratase (2,3-dihydroxy-3-methylpentanoate), EC 4.2.1.9
   (R)-2,3-Dihydroxy-3-methylpentanoate => 3-methyl-2-oxopentanoate + H2O  (cytosol)
   Genes: ERR2221307.contigs.RAST.CDS.351
   MetaNetX MNXR79704

11. 3-isopropylmalate dehydrogenase (EC 1.1.1.85)
   3-Carboxy-2-hydroxy-4-methylpentanoate + NAD+ <=> 3-Carboxy-4-methyl-2-oxopentanoate + H+ + NADH  (cytosol)
   Genes: ERR2221307.contigs.RAST.CDS.1368
   MetaNetX MNXR3132

12. 3-isopropylmalate dehydratase, EC 4.2.1.33
   3-Carboxy-2-hydroxy-4-methylpentanoate <=> 2-Isopropylmaleate + H2O  (cytosol)
   Genes: ERR2221307.contigs.RAST.CDS.1370 or ERR2221307.contigs.RAST.CDS.1371 or (ERR2221307.contigs.RAST.CDS.1370 and ERR2221307.contigs.RAST.CDS.1371)
   MetaNetX MNXR3134

13. 2-isopropylmalate hydratase, EC 4.2.1.33
   2-Isopropylmaleate + H2O <=> 3-Carboxy-3-hydroxy-4-methylpentanoate  (cytosol)
   Genes: ERR2221307.contigs.RAST.CDS.1370 or ERR2221307.contigs.RAST.CDS.1371 or (ERR2221307.contigs.RAST.CDS.1371 and ERR2221307.contigs.RAST.CDS.1370)
   MetaNetX MNXR3133

14. ketol-acid reductoisomerase (2,3-dihydroxy-3-methylbutanoate), EC 1.1.1.86
   (R)-2,3-Dihydroxy-3-methylbutanoate + NADP+ <=> (S)-2-Acetolactate + H+ + NADPH  (cytosol)
   Genes: ERR2221307.contigs.RAST.CDS.348
   MetaNetX MNXR69294

15. 2-Acetolactate pyruvate-lyase (carboxylating), EC 2.2.1.6
   (S)-2-Acetolactate + Thiamine diphosphate <=> Hydroxy ethyl Thiamin diphosphate + Pyruvate  (cytosol)
   Genes: ERR2221307.contigs.RAST.CDS.350 and ERR2221307.contigs.RAST.CDS.349
   MetaNetX MNXR70454

16. (S)-2-Aceto-2-hydroxybutanoate pyruvate-lyase (carboxylating), EC 2.2.1.6
   2-Oxobutanoate + Hydroxy ethyl Thiamin diphosphate <=> (S)-2-Aceto-2-hydroxybutanoate + Thiamine diphosphate  (cytosol)
   Genes: ERR2221307.contigs.RAST.CDS.349 and ERR2221307.contigs.RAST.CDS.350
   MetaNetX MNXR79679

17. pyruvatethiamin diphosphate acetaldehydetransferase, EC 2.2.1.6
   H+ + Pyruvate + Thiamine diphosphate => CO2 + Hydroxy ethyl Thiamin diphosphate  (cytosol)
   Genes: ERR2221307.contigs.RAST.CDS.350 and ERR2221307.contigs.RAST.CDS.349
   MetaNetX MNXR73600

18. (S)-2-Acetolactate isomerase, EC 5.4.99.3, 1.1.1.86
   (S)-2-Acetolactate <=> 2-Oxo-3-hydroxyisovalerate  (cytosol)
   Genes: ERR2221307.contigs.RAST.CDS.348
   MetaNetX MNXR74397

19. ketol-acid reductoisomerase (2,3-dihydroxy-3-methylbutanoate), EC 1.1.1.86
   (R)-2,3-Dihydroxy-3-methylbutanoate + NADP+ <=> 2-Oxo-3-hydroxyisovalerate + H+ + NADPH  (cytosol)
   Genes: ERR2221307.contigs.RAST.CDS.348
   MetaNetX MNXR74267

20. Methylmalonyl Coenzyme A Decarboxylase, EC 4.1.1.9
   H+ + (S)-methylmalonyl-CoA(5-) => CO2 + Propanoyl-CoA  (cytosol)
   Genes: ERR2221307.contigs.RAST.CDS.1075 or ERR2221307.contigs.RAST.CDS.2154
   MetaNetX MNXR74464

Genes: ERR2221307.contigs.RAST.CDS.348, ERR2221307.contigs.RAST.CDS.1372, ERR2221307.contigs.RAST.CDS.349, ERR2221307.contigs.RAST.CDS.350, ERR2221307.contigs.RAST.CDS.351, ERR2221307.contigs.RAST.CDS.2715, ERR2221307.contigs.RAST.CDS.1368, ERR2221307.contigs.RAST.CDS.1370, ERR2221307.contigs.RAST.CDS.1371, ERR2221307.contigs.RAST.CDS.1075, ERR2221307.contigs.RAST.CDS.2154

Subsystem: Valine, leucine, and isoleucine metabolism